lipid IVA biosynthesis

Organism: Zea mays P39
Source: MaizeGDB_E2P2_P39 E2P2 pathway table (computationally predicted pathway/genome database)

Reactions in order:
1. UDP-N-acetyl-α-D-glucosamine + a (3R)-3-hydroxytetradecanoyl-[acp] => UDP-3-O-[(3R)-3-hydroxymyristoyl]-N-acetyl-α-D-glucosamine + a soluble [acyl-carrier protein] (EC 2.3.1.129; UDPNACETYLGLUCOSAMACYLTRANS-RXN)
   enzyme: acyl-[acyl-carrier-protein]--UDP-N-acetylglucosamine O-acyltransferase, encoded by Zm00040ab385350
2. UDP-3-O-[(3R)-3-hydroxymyristoyl]-N-acetyl-α-D-glucosamine + H2O => UDP-3-O-[(3R)-3-hydroxymyristoyl]-α-D-glucosamine + acetate (EC 3.5.1.108; UDPACYLGLCNACDEACETYL-RXN)
   enzyme: UDP-3-O-acyl-N-acetylglucosamine deacetylase, encoded by Zm00040ab009820
3. a (3R)-3-hydroxytetradecanoyl-[acp] + UDP-3-O-[(3R)-3-hydroxymyristoyl]-α-D-glucosamine => UDP-2-N,3-O-bis[(3R)-3-hydroxytetradecanoyl]-α-D-glucosamine + a soluble [acyl-carrier protein] + H+ (EC 2.3.1.191; UDPHYDROXYMYRGLUCOSAMNACETYLTRANS-RXN)
   enzyme: UDP-3-O-(3-hydroxymyristoyl)glucosamine N-acyltransferase, encoded by Zm00040ab326560
4. H2O + UDP-2-N,3-O-bis[(3R)-3-hydroxytetradecanoyl]-α-D-glucosamine => 2 H+ + lipid X (E. coli) + UMP (EC 3.6.1.54; LIPIDXSYNTHESIS-RXN)
   no enzyme is linked to this step in the database
5. lipid X (E. coli) + UDP-2-N,3-O-bis[(3R)-3-hydroxytetradecanoyl]-α-D-glucosamine => lipid A disaccharide (E. coli) + UDP + H+ (EC 2.4.1.182; LIPIDADISACCHARIDESYNTH-RXN)
   enzyme: lipid-A-disaccharide synthase, encoded by Zm00040ab163750
6. lipid A disaccharide (E. coli) + ATP => lipid IVA (E. coli) + ADP + H+ (EC 2.7.1.130; TETRAACYLDISACC4KIN-RXN)
   enzyme: tetraacyldisaccharide 4'-kinase, encoded by Zm00040ab032810

Genes (5): Zm00040ab385350, Zm00040ab009820, Zm00040ab326560, Zm00040ab163750, Zm00040ab032810

Identifier: NAGLIPASYN-PWY
Synonyms: lipid-A-precursor biosynthesis (E. coli)
Pathway class: Lipid IVA Biosynthesis
Linked pathways: UDP-N-acetyl-α-D-glucosamine -> UDP-N-acetyl-D-glucosamine biosynthesis I; lipid IVA (E. coli) -> Kdo transfer to lipid IVA I; a (3R)-3-hydroxytetradecanoyl-[acp] -> palmitate biosynthesis II (bacteria and plants)
Evidence in the reference record: experimental

Summary (from the reference record of this pathway):
Lipid A is a major cell envelop component of Gram-negative bacteria. There is no evidence of existence of lipid A in plants. However many gene homologous of the pathway have been identified from the Arabidopsis genome. It suggests that plants may use a similar pathway in synthesizing structural-similar compounds.
